A KEGG organism pathway
Organism: Nematostella vectensis (starlet sea anemone) (Eukaryotes > Animals > other Eumetazoa > Cnidarians)
Derived from the reference map by orthology, which does not show that the pathway is active here.

Interactions and regulation (reference wiring, genes placed by orthology):
- Key: -> activation, -| inhibition, => induced expression, =| repressed expression, --- binding, -+- dissociation, ..> indirect effect, -/- lost interaction, ... state change.
- 5516931 [HGS] --- 5510823 [TSG101]
- 5503019 [TRPO3] --- 5508336 [CPSF6_7]
- 5508336 [CPSF6_7] --- 5503019 [TRPO3]
- 5508877 [RAN] --- 5515995 [XPO1]
- 5509431 [AFF4] --- 5506150 [CDK9]; 5514810 [CCNT]; 5502056 [ELL]; 5517628 [MLLT1_3]
- 5506150 [CDK9] phosphorylates 5501183 [COBRA1]/5500535 [TH1L]/5504488 [RDBP] and 5513739 [SUPT4H1]/5507192 [SUPT5H]/5514223 [SUPT5H]

Genes:
- 5517391: protein bicaudal [K18739]
- homolog: 2 [K18739]
- 5506872: deoxynucleoside triphosphate triphosphohydrolase SAMHD1 isoform X1 [K22544; EC 3.1.5.-]
- 5506873: deoxynucleoside triphosphate triphosphohydrolase SAMHD1 isoform X1 [K22544; EC 3.1.5.-]
- 5496663: peptidyl-prolyl cis-trans isomerase pin1 [K09578; EC 5.2.1.8]
- 5508815: peptidyl-prolyl cis-trans isomerase NIMA-interacting 1 [K09578; EC 5.2.1.8]
- 116618655: SWI/SNF-related matrix-associated actin-dependent regulator of chromatin subfamily [K11648]
- 5508336: cleavage and polyadenylation specificity factor subunit 6 isoform X1 [K14398]
- 5503019: transportin-3 isoform X2 [K15436]
- 116616346: LOW QUALITY PROTEIN: E3 SUMO-protein ligase RanBP2-like [K12172; EC 2.3.2.-]
- 116603381: nuclear pore complex protein Nup153-like [K14296]
- 5512485: histone acetyltransferase p300 isoform X1 [K04498; EC 2.3.1.48]
- 5515790: histone acetyltransferase KAT2A [K06062; EC 2.3.1.48]
- 5506150: cyclin-dependent kinase 9 [K02211; EC 2.7.11.22, 2.7.11.23]
- 5514810: cyclin-T1 isoform X2 [K15188]
- 5509431: AF4/FMR2 family member 4 [K15185]
- 5502056: RNA polymerase II elongation factor ELL2 isoform X1 [K15183]
- 5517628: protein AF-9 [K15187]
- 5501305: negative elongation factor
- 5502004: negative elongation factor
- 5517337: negative elongation factor
- 5501183: negative elongation factor [K15180]
- 5500535: negative elongation factor [K15181]
- 5504488: negative elongation factor E isoform X1 [K15182]
- 5513739: transcription elongation factor SPT4-A [K15171]
- 5507192: transcription elongation factor SPT5 [K15172]
- 5514223: transcription elongation factor SPT5 isoform X1 [K15172]
- 5515995: exportin-1 isoform X1 [K14290]
- 5508877: GTP-binding nuclear protein Ran [K07936]
- 5510456: PC3-like endoprotease variant [K01349; EC 3.4.21.75]
- 5504599: probable serine incorporator isoform X1 [K25655]
- 5516931: hepatocyte growth factor-regulated tyrosine kinase substrate isoform X3 [K12182]
- 5510823: tumor susceptibility gene 101 protein [K12183]
- 5520196: charged multivesicular body protein 6-A [K12195]
- 5514612: charged multivesicular body protein 4b [K12194]
- 5519518: charged multivesicular body protein 4b [K12194]
- 5517870: programmed cell death 6-interacting protein [K12200]
- 5502322: vacuolar protein sorting-associated protein 4B [K12196]
- 5507328: vacuolar protein sorting-associated protein 4B [K12196]

The pathway described above: Viral life cycle - HIV-1 - Nematostella vectensis (starlet sea anemone)
KEGG pathway nve03250
Class: Genetic Information Processing > Information processing in viruses
